Murein Biosynthesis in Chlorobium phaeovibrioides DSM 265
Subsystem of EMBL GEMs Chlorobium phaeovibrioides DSM 265, a genome-scale metabolic model of Chlorobium phaeovibrioides DSM 265. It holds 9 reactions and 4 genes.
The model file names no subsystems; reactions are grouped by the subsystem or pathway that their identifiers have in BiGG, VMH, KEGG or MetaCyc, so a group may be only a fragment of its pathway.

reaction | equation | compartment | EC | gene rule | PMID
MDDCP5pp: Murein D,D-carboxypeptidase (murein5p3p) (periplasm) | H2O + Two linked disacharide pentapeptide and tripeptide murein units (uncrosslinked, middle of chain) => D-Alanine + Two linked disacharide tetrapeptide and tripeptide murein units (uncrosslinked, middle of chain) | periplasm | 3.4.16.4 | - | -
MPTG: Murein polymerizing transglycosylase | 2 Undecaprenyl-diphospho-N-acetylmuramoyl-(N-acetylglucosamine)-L-ala-D-glu-meso-2,6-diaminopimeloyl-D-ala-D-ala [cytosol] => 2 H+ [cytosol] + 2 Undecaprenyl diphosphate [cytosol] + Two linked disacharide pentapeptide murein units (uncrosslinked, middle of chain) [periplasm] | several | - | WP_011890821.1 or WP_011890989.1 | -
MCTP1App: Murein crosslinking transpeptidase 1A:(A2pm->D-ala) (periplasm) | Two linked disacharide pentapeptide murein units (uncrosslinked, middle of chain) => D-Alanine + Two disacharide linked murein units, pentapeptide crosslinked tetrapeptide (A2pm->D-ala) (middle of chain) | periplasm | - | WP_011890440.1 | -
MDDCP1pp: Murein D,D-carboxypeptidase (murein5px4p) (periplasm) | H2O + Two disacharide linked murein units, pentapeptide crosslinked tetrapeptide (A2pm->D-ala) (middle of chain) => D-Alanine + Two disacharide linked murein units, tetrapeptide corsslinked tetrapeptide (A2pm->D-ala) (middle of chain) | periplasm | 3.4.16.4 | - | -
MCTP1Bpp: Murein crosslinking transpeptidase 1B:(A2pm->A2pm) (periplasm) | Two linked disacharide pentapeptide murein units (uncrosslinked, middle of chain) => D-Alanyl-D-alanine + Two disacharide linked murein units, pentapeptide corsslinked tripeptide (A2pm->A2pm) (middle of chain) | periplasm | - | WP_011890440.1 | -
MLDCP3App: Murein L,D-carboxypeptidase (murein5px3p) (periplasm) | H2O + Two disacharide linked murein units, pentapeptide corsslinked tripeptide (A2pm->A2pm) (middle of chain) => D-Alanyl-D-alanine + Two disacharide linked murein units, tripeptide crosslinked tripeptide (A2pm->A2pm) (middle of chain) | periplasm | 3.4.17.13 | - | -
MPTG2: Murein polymerizing transglycosylase 2 (three linked units) | Undecaprenyl-diphospho-N-acetylmuramoyl-(N-acetylglucosamine)-L-ala-D-glu-meso-2,6-diaminopimeloyl-D-ala-D-ala [cytosol] + Two linked disacharide pentapeptide murein units (uncrosslinked, middle of chain) [periplasm] => H+ [cytosol] + Undecaprenyl diphosphate [cytosol] + Three linked disacharide pentapeptide murein units (uncrosslinked, middle of chain) [periplasm] | several | - | WP_011890855.1 | -
MCTP2App: Murein crosslinking transpeptidase 1A:(A2pm->D-ala) (periplasm) | Three linked disacharide pentapeptide murein units (uncrosslinked, middle of chain) => 2 D-Alanine + Three disacharide linked murein units (pentapeptide crosslinked tetrapeptide (A2pm->D-ala) tetrapeptide corsslinked tetrapeptide (A2pm->D-ala)) (middle of chain) | periplasm | - | WP_011890440.1 | -
MDDCP2pp: Murein D,D-carboxypeptidase (murein5px4px4p) (periplasm) | H2O + Three disacharide linked murein units (pentapeptide crosslinked tetrapeptide (A2pm->D-ala) tetrapeptide corsslinked tetrapeptide (A2pm->D-ala)) (middle of chain) => D-Alanine + Three disacharide linked murein units (tetrapeptide crosslinked tetrapeptide (A2pm->D-ala) & tetrapeptide corsslinked tetrapeptide (A2pm->D-ala)) (middle of chain) | periplasm | 3.4.16.4 | - | -

Genes: WP_011890440.1, WP_011890821.1, WP_011890989.1, WP_011890855.1